A KEGG organism pathway
Organism: Arthrobacter oryzae (Prokaryotes > Bacteria > Actinomycetota > Arthrobacter)
Genes are placed on KEGG's reference pathway by orthology. The organism may not use every step.

[Reactions]
  Urea => CO2. Urea + H2O <=> CO2 + 2 Ammonia (R00131, EC 3.5.1.5). Catalysed by urease subunit alpha: ureC (Q8Z05_09280); urease subunit beta: Q8Z05_09275; urease subunit gamma: Q8Z05_09270.
  Urea => Urea-1-carboxylate. ATP + Urea + HCO3- <=> ADP + Orthophosphate + Urea-1-carboxylate (R00774, EC 6.3.4.6). Catalysed by urea/guanidine carboxylase: uca (Q8Z05_05295).
  Urea-1-carboxylate => CO2. Urea-1-carboxylate + H2O <=> 2 CO2 + 2 Ammonia (R00005, EC 3.5.1.54). Catalysed by allophanate hydrolase: atzF (Q8Z05_05300).
  Urea => HCO3-. Urea + 2 H2O <=> HCO3- + 2 Ammonia (R13420, EC 3.5.1.5). Catalysed by urease subunit alpha: ureC; urease subunit beta: Q8Z05_09275; urease subunit gamma: Q8Z05_09270.
  ATP + Guanidine + HCO3- <=> ADP + Orthophosphate + Carboxyguanidine (R13626, EC 6.3.4.26). Catalysed by urea/guanidine carboxylase: uca.

Name of this pathway: Atrazine degradation - Arthrobacter oryzae
KEGG pathway aod00791
Class: Metabolism > Xenobiotics biodegradation and metabolism
